L-methionine biosynthesis via de novo pathway in Lederbergia galactosidilytica

Class: Amino-acid biosynthesis. Proteins placed by automatic annotation (unreviewed entries).

Sub-pathway: L-homoserine from L-aspartate
Step 1 of 3: aspartate kinase (EC 2.7.2.4). Genes: ABB05_17140 (A0A177ZKD0), ABB05_07915 (A0A177ZYE0)
  L-aspartate + ATP = 4-phospho-L-aspartate + ADP [RHEA:23776]
Step 2 of 3: aspartate-semialdehyde dehydrogenase (EC 1.2.1.11). Genes: asd (ABB05_07920, A0A177ZYV2)
  L-aspartate 4-semialdehyde + phosphate + NADP(+) = 4-phospho-L-aspartate + NADPH + H(+) [RHEA:24284]
Step 3 of 3: homoserine dehydrogenase (EC 1.1.1.3). Genes: ABB05_18100 (A0A177ZJ14), ABB05_12540 (A0A177ZS87)
  L-homoserine + NADP(+) = L-aspartate 4-semialdehyde + NADPH + H(+) [RHEA:15761]

Sub-pathway: L-methionine from L-homocysteine (MetE route)
Step 1 of 1: 5-methyltetrahydropteroyltriglutamate--homocysteine S-methyltransferase (EC 2.1.1.14). Genes: metE (ABB05_09160, A0A177ZW93)
  5-methyltetrahydropteroyltri-L-glutamate + L-homocysteine = tetrahydropteroyltri-L-glutamate + L-methionine [RHEA:21196]

Sub-pathway: O-acetyl-L-homoserine from L-homoserine
Step 1 of 1: homoserine O-acetyltransferase (EC 2.3.1.31). Genes: metAA (ABB05_09215, A0A177ZWA4)
  L-homoserine + acetyl-CoA = O-acetyl-L-homoserine + CoA [RHEA:13701]
